A KEGG organism pathway
Organism: Streptomyces peucetius subsp. caesius (Prokaryotes > Bacteria > Actinomycetota > Streptomyces)
Derived from the reference map by orthology, which does not show that the pathway is active here.

Reaction sequence 1
1) Chorismate => 3-[(1-Carboxyvinyl)oxy]benzoate. Chorismate <=> 3-[(1-Carboxyvinyl)oxy]benzoate + H2O (R10666, EC 4.2.1.151). Catalysed by chorismate dehydratase: CGZ69_14325, CGZ69_20530.
2) 3-[(1-Carboxyvinyl)oxy]benzoate => 6-Amino-6-deoxyfutalosine. S-Adenosyl-L-methionine + 3-[(1-Carboxyvinyl)oxy]benzoate + H2O <=> 6-Amino-6-deoxyfutalosine + L-Methionine + HCO3- (R10667, EC 2.5.1.120). Catalysed by aminodeoxyfutalosine synthase: CGZ69_20490.
3) 6-Amino-6-deoxyfutalosine => Futalosine. 6-Amino-6-deoxyfutalosine + H2O <=> Futalosine + Ammonia (R10695, EC 3.5.4.40). Catalysed by aminodeoxyfutalosine deaminase: CGZ69_26355.
4) Futalosine => Dehypoxanthine futalosine. Futalosine + H2O <=> Dehypoxanthine futalosine + Hypoxanthine (R08587, EC 3.2.2.26). Catalysed by futalosine hydrolase: CGZ69_16005.
5) Dehypoxanthine futalosine => Cyclic dehypoxanthine futalosine. Dehypoxanthine futalosine + S-Adenosyl-L-methionine <=> Cyclic dehypoxanthine futalosine + 5'-Deoxyadenosine + L-Methionine (R08588, EC 1.21.98.1). Catalysed by cyclic dehypoxanthinyl futalosine synthase: mqnC (CGZ69_20540).
6) Cyclic dehypoxanthine futalosine => 1,4-Dihydroxy-6-naphthoate. Cyclic dehypoxanthine futalosine <=> 1,4-Dihydroxy-6-naphthoate + Glycerone (R08589, EC 4.1.99.29). Catalysed by 5,8-dihydroxy-2-naphthoate synthase: CGZ69_16010.

Further reactions
  (1R,6R)-6-Hydroxy-2-succinylcyclohexa-2,4-diene-1-carboxylate => 2-Succinylbenzoate. 2-Succinylbenzoate + H2O <=> (1R,6R)-6-Hydroxy-2-succinylcyclohexa-2,4-diene-1-carboxylate (R04031, EC 4.2.1.113). Catalysed by o-succinylbenzoate synthase: menC (CGZ69_34470).
  4-Hydroxybenzoate + all-trans-Polyprenyl diphosphate => 4-Hydroxy-3-polyprenylbenzoate. all-trans-Polyprenyl diphosphate + 4-Hydroxybenzoate <=> 4-Hydroxy-3-polyprenylbenzoate + Diphosphate (R05000, EC 2.5.1.39). Catalysed by 4-hydroxybenzoate polyprenyltransferase: ubiA (CGZ69_20465).
  2-Methoxy-6-all-trans-polyprenyl-1,4-benzoquinol => 5-Methoxy-2-methyl-3-(all-trans-polyprenyl)benzene-1,4-diol. S-Adenosyl-L-methionine + 2-Methoxy-6-all-trans-polyprenyl-1,4-benzoquinol <=> S-Adenosyl-L-homocysteine + 5-Methoxy-2-methyl-3-(all-trans-polyprenyl)benzene-1,4-diol (R09737, EC 2.1.1.201). Catalysed by demethylmenaquinone methyltransferase / 2-methoxy-6-polyprenyl-1,4-benzoquinol methylase: CGZ69_20560.
  Demethylmenaquinol => Menaquinol. Demethylmenaquinol + S-Adenosyl-L-methionine <=> Menaquinol + S-Adenosyl-L-homocysteine (R09736, EC 2.1.1.163). Catalysed by demethylmenaquinone methyltransferase / 2-methoxy-6-polyprenyl-1,4-benzoquinol methylase: CGZ69_20560.
  4-Hydroxy-3-polyprenylbenzoate => 2-Polyprenylphenol. 2-Polyprenylphenol + CO2 <=> 4-Hydroxy-3-polyprenylbenzoate (R04985, EC 4.1.1.98). Catalysed by 4-hydroxy-3-polyprenylbenzoate decarboxylase: CGZ69_20455; flavin prenyltransferase: CGZ69_20480.
  Phylloquinone => Phylloquinol. Phylloquinone + NADH + H+ <=> Phylloquinol + NAD+ (R03816, EC 1.6.5.2). Catalysed by NAD(P)H dehydrogenase (quinone): CGZ69_21910; NAD(P)H dehydrogenase (quinone): CGZ69_13880.
  Menaquinone => Menaquinol. Menaquinone + H+ + NADH <=> Menaquinol + NAD+ (R02964, EC 1.6.5.2). Catalysed by NAD(P)H dehydrogenase (quinone): CGZ69_21910; NAD(P)H dehydrogenase (quinone): CGZ69_13880.
  3-(4-Hydroxyphenyl)pyruvate => Homogentisate. 3-(4-Hydroxyphenyl)pyruvate + Oxygen <=> Homogentisate + CO2 (R02521, EC 1.13.11.27). Catalysed by 4-hydroxyphenylpyruvate dioxygenase: hppD (CGZ69_13175).
  2-Polyprenyl-6-methoxy-1,4-benzoquinone + S-Adenosyl-L-methionine <=> 2-Polyprenyl-3-methyl-6-methoxy-1,4-benzoquinone + S-Adenosyl-L-homocysteine (R08774). Catalysed by demethylmenaquinone methyltransferase / 2-methoxy-6-polyprenyl-1,4-benzoquinol methylase: CGZ69_20560.

Name of this pathway: Ubiquinone and other terpenoid-quinone biosynthesis - Streptomyces peucetius subsp. caesius
KEGG pathway speu00130
Class: Metabolism > Metabolism of cofactors and vitamins

Ubiquinone (UQ), also called coenzyme Q, and plastoquinone (PQ) are electron carriers in oxidative phosphorylation and photosynthesis, respectively. The quinoid nucleus of ubiquinone is derived from the shikimate pathway; 4-hydroxybenzoate is directly formed from chorismate in bacteria, while it can be formed from either chorismate or tyrosine in yeast. The following biosynthesis of terpenoid moiety involves reactions of prenylation, decarboxylation, and three hydroxylations alternating with three methylations. The order of these reactions are somewhat different between bacteria and yeast. Phylloquinone (vitamin K1), menaquinone (vitamin K2), and tocopherol (vitamin E) are fat-soluble vitamins. Phylloquinone is a compound present in all photosynthetic plants serving as a cofactor for photosystem I-mediated electron transport. Menaquinone is an obligatory component of the electron-transfer pathway in bacteria.

Modules complete in this genome
  Menaquinone biosynthesis, futalosine pathway (M00930)
